Valine biosynthesis

Organism: Digitaria exilis
Source: Plant Reactome R-DEX-1119600; GO: L-valine biosynthetic process (GO:0009099)

Inferred computationally, by protein orthology, from the curated rice pathway; names of forms and residue numbers follow that pathway's proteins.

Part of: Amino acid biosynthesis

Steps in order:

Reaction 1: acetolactate synthase
Inputs: 2 PYR
Outputs: 2-acetolactate + CO2
Compartment: cytosol
Catalysed by: acetolactate synthase, acetolactate synthase activity (EC 2.2.1.6)
Where:
  PYR = pyruvate
  2-acetolactate = (2S)-2-hydroxy-2-methyl-3-oxobutanoic acid
  acetolactate synthase = any of Dexi8B01G0005990, Homologues of ACT domain containing protein (LOC_OS02G39570.1), Dexi1A01G0014940, Homologues of Indole-3-pyruvic acid decarboxylase (LOC_OS07G49250.1), Homologues of CBS domain containing membrane protein (LOC_OS03G52690.1), Homologues of tartronate-semialdehyde synthase, Homologues of Indole-3-pyruvic acid decarboxylase (LOC_OS03G18220.1), Homologues of Indole-3-pyruvic acid decarboxylase (LOC_OS05G39320.1)
  Homologues of ACT domain containing protein (LOC_OS02G39570.1) = any of Dexi1A01G0020010, Dexi1B01G0018730
  Homologues of Indole-3-pyruvic acid decarboxylase (LOC_OS07G49250.1) = any of Dexi2B01G0036440, Dexi2A01G0037420
  Homologues of CBS domain containing membrane protein (LOC_OS03G52690.1) = any of Dexi9A01G0009550, Dexi9B01G0009190
  Homologues of tartronate-semialdehyde synthase = any of DexiUA01G0011430, Dexi5B01G0005930
  Homologues of Indole-3-pyruvic acid decarboxylase (LOC_OS03G18220.1) = any of Dexi9A01G0038590, Dexi9B01G0037530
  Homologues of Indole-3-pyruvic acid decarboxylase (LOC_OS05G39320.1) = any of Dexi3A01G0021290, Dexi3B01G0021860
Next: step 2

Reaction 2: ketol-acid reductoisomerase
Inputs: 2-acetolactate + NADPH + H+
Outputs: 2,3-dihydroxy-isovalerate + NADP+
Compartment: cytosol
Catalysed by: ketol-acid reductoisomerase, ketol-acid reductoisomerase activity (EC 1.1.1.86)
Where:
  2,3-dihydroxy-isovalerate = (R)-2,3-dihydroxy-3-methylbutanoic acid
  ketol-acid reductoisomerase = any of Homologues of ketol-acid reductoisomerase (LOC_OS05G49800.1), Homologues of ketol-acid reductoisomerase (LOC_OS01G46380.1)
  Homologues of ketol-acid reductoisomerase (LOC_OS05G49800.1) = any of Dexi3A01G0015900, Dexi3B01G0016220
  Homologues of ketol-acid reductoisomerase (LOC_OS01G46380.1) = any of Dexi5A01G0021980, Dexi5B01G0022080
Next: step 3

Reaction 3: dihydroxy-acid dehydratase
Inputs: 2,3-dihydroxy-isovalerate
Outputs: H2O + KIV
Compartment: cytosol
Catalysed by: Homologues of dihydroxy-acid dehydratase (LOC_OS08G44530.1), dihydroxy-acid dehydratase activity (EC 4.2.1.9)
Where:
  KIV = 3-methyl-2-oxobutanoate
  Homologues of dihydroxy-acid dehydratase (LOC_OS08G44530.1) = any of Dexi6B01G0020350, Dexi6A01G0021370
Next: step 4
Leads on, in another pathway, to: 2-isopropylmalate synthase (in Leucine biosynthesis); Branched-chain amino acid aminotransferase (in Pantothenate biosynthesis I)

Reaction 4: branched-chain amino acid aminotransferase - reverse
Inputs: L-Glu + KIV
Outputs: L-Val + 2OG
Compartment: cytosol
Where:
  L-Glu = L-glutamate(1-)
  L-Val = L-valine zwitterion
  2OG = 2-oxoglutarate(2-)

Participating genes (20): Dexi1A01G0014940, Dexi1A01G0020010, Dexi1B01G0018730, Dexi2A01G0037420, Dexi2B01G0036440, Dexi3A01G0015900, Dexi3A01G0021290, Dexi3B01G0016220, Dexi3B01G0021860, Dexi5A01G0021980, Dexi5B01G0005930, Dexi5B01G0022080, Dexi6A01G0021370, Dexi6B01G0020350, Dexi8B01G0005990, Dexi9A01G0009550, Dexi9A01G0038590, Dexi9B01G0009190, Dexi9B01G0037530, DexiUA01G0011430